# Acarbose and validamycin biosynthesis - Nonomuraea gerenzanensis
KEGG pathway ngn00525
Organism: Nonomuraea gerenzanensis (Prokaryotes > Bacteria > Actinomycetota > Nonomuraea)
Projected from a reference pathway through KEGG orthologs, so not all of it need apply to this organism.
Only part of this genome's gene assignments is listed here.
Class: Metabolism > Biosynthesis of other secondary metabolites

Reactions:
D-Glucose 1-phosphate => dTDP-glucose. dTTP + D-Glucose 1-phosphate <=> Diphosphate + dTDP-glucose (R02328, EC 2.7.7.24). Catalysed by glucose-1-phosphate thymidylyltransferase: LCN96_02530.
